Heme O biosynthesis in Vulcanisaeta distributa DSM 14429

Class: Porphyrin-containing compound metabolism. Proteins placed by automatic annotation (unreviewed entries).

Sub-pathway: heme O from protoheme
Step 1 of 1: heme o synthase (EC 2.5.1.141). Genes: ctaB (Vdis_0943, E1QPN7)
  heme b + (2E,6E)-farnesyl diphosphate + H2O = Fe(II)-heme o + diphosphate [RHEA:28070]
